MapMan bin: Nutrient uptake > other micronutrient homeostasis > metallochaperone activities
Species: Solanum tuberosum
Database: MapMan bin assignment (Mercator4 v7, UniTato)
Identifier: 25.5.6
Parent bin: Nutrient uptake > other micronutrient homeostasis
Child terms with annotated genes: Nutrient uptake > other micronutrient homeostasis > metallochaperone activities > nucleotide-dependent metallochaperone *(ZNG2) (2); Nutrient uptake > other micronutrient homeostasis > metallochaperone activities > type-2 metallothionein *(MT2) (9); 25 > 5 > 6 > 2 (2); Nutrient uptake > other micronutrient homeostasis > metallochaperone activities > nucleotide-dependent metallochaperone *(ZNG1) (1)

Nutrient uptake > other micronutrient homeostasis > metallochaperone activities > nucleotide-dependent metallochaperone *(ZNG2) (2):
- Soltu.DM.03G031640
- Soltu.DM.08G021740

Nutrient uptake > other micronutrient homeostasis > metallochaperone activities > type-2 metallothionein *(MT2) (9):
- Soltu.DM.04G024840
- Soltu.DM.04G024910
- Soltu.DM.06G004210
- Soltu.DM.06G004220
- Soltu.DM.06G004230
- Soltu.DM.06G009080
- Soltu.DM.06G031500
- Soltu.DM.09G002170
- Soltu.DM.09G002180

25 > 5 > 6 > 2 (2):
Sotub12g005590, PGSC0003DMG400015318

Nutrient uptake > other micronutrient homeostasis > metallochaperone activities > nucleotide-dependent metallochaperone *(ZNG1) (1):
Soltu.DM.05G000630
